Organism: Actinoplanes friuliensis DSM 7358, genome GCF_000494755.1 (Actinomycetota); 24 of 26 orthologous groups of one pathway present.

- AlaS, Alanyl-tRNA synthetase (COG0013; EC 6.1.1.7): AFR_RS30860 (WP_023560737.1, 894 aa)
  tRNA(Ala) + L-alanine + ATP = L-alanyl-tRNA(Ala) + AMP + diphosphate
- AsnS, Aspartyl/asparaginyl-tRNA synthetase (COG0017; EC 6.1.1.22): AFR_RS09345 (WP_023359716.1, 418 aa)
  tRNA(Asn) + L-asparagine + ATP = L-asparaginyl-tRNA(Asn) + AMP + diphosphate + H(+)
- ArgS, Arginyl-tRNA synthetase (COG0018; EC 6.1.1.19): AFR_RS08600 (WP_023359522.1, 552 aa), AFR_RS37685 (WP_023562088.1, 554 aa)
  tRNA(Arg) + L-arginine + ATP = L-arginyl-tRNA(Arg) + AMP + diphosphate
- AspS, Aspartyl-tRNA synthetase (COG0173; EC 6.1.1.12): AFR_RS30955 (WP_023560756.1, 600 aa)
  tRNA(Asp) + L-aspartate + ATP = L-aspartyl-tRNA(Asp) + AMP + diphosphate
- CysS, Cysteinyl-tRNA synthetase (COG0215; EC 6.1.1.16): AFR_RS26760 (WP_023364436.1, 412 aa), AFR_RS41305 (WP_023562806.1, 471 aa), AFR_RS44245 (WP_023561447.1, 467 aa)
  tRNA(Cys) + L-cysteine + ATP = L-cysteinyl-tRNA(Cys) + AMP + diphosphate
- GatA, Asp-tRNAAsn/Glu-tRNAGln amidotransferase A subunit or related amidase (COG0154; EC 6.3.5.7): AFR_RS05575 (WP_023358922.1, 455 aa), AFR_RS29415 (WP_023560457.1, 468 aa), AFR_RS34520 (WP_023561465.1, 539 aa), AFR_RS37165 (WP_023561985.1, 497 aa)
  L-glutamyl-tRNA(Gln) + L-glutamine + ATP + H2O = L-glutaminyl-tRNA(Gln) + L-glutamate + ADP + phosphate + H(+)
- GatB, Asp-tRNAAsn/Glu-tRNAGln amidotransferase B subunit (COG0064): AFR_RS37160 (WP_023561984.1, 497 aa)
- GatC, Asp-tRNAAsn/Glu-tRNAGln amidotransferase C subunit (COG0721): AFR_RS37170 (WP_023561986.1, 99 aa)
- GlyS, Glycyl-tRNA synthetase beta subunit (COG0751; EC 6.1.1.14): AFR_RS27525 (WP_023560081.1, 978 aa)
  tRNA(Gly) + glycine + ATP = glycyl-tRNA(Gly) + AMP + diphosphate
- GlyQ, Glycyl-tRNA synthetase alpha subunit (COG0752; EC 6.1.1.14): AFR_RS27525 (WP_023560081.1, 978 aa)
  tRNA(Gly) + glycine + ATP = glycyl-tRNA(Gly) + AMP + diphosphate
- GRS1, Glycyl-tRNA synthetase (COG0423; EC 6.1.1.14): AFR_RS08210 (WP_023359442.1, 459 aa)
  tRNA(Gly) + glycine + ATP = glycyl-tRNA(Gly) + AMP + diphosphate
- HisS, Histidyl-tRNA synthetase (COG0124; EC 6.1.1.21): AFR_RS31165 (WP_023560798.1, 443 aa)
  tRNA(His) + L-histidine + ATP = L-histidyl-tRNA(His) + AMP + diphosphate + H(+)
- IleS, Isoleucyl-tRNA synthetase (COG0060; EC 6.1.1.5): AFR_RS03510 (WP_023357925.1, 1040 aa), AFR_RS07730 (WP_023359345.1, 1038 aa)
  tRNA(Ile) + L-isoleucine + ATP = L-isoleucyl-tRNA(Ile) + AMP + diphosphate
- LeuS, Leucyl-tRNA synthetase (COG0495; EC 6.1.1.4): AFR_RS10045 (WP_023359995.1, 939 aa)
  tRNA(Leu) + L-leucine + ATP = L-leucyl-tRNA(Leu) + AMP + diphosphate
- LysU, Lysyl-tRNA synthetase (class II) (COG1190; EC 6.1.1.6): AFR_RS41575 (WP_052359921.1, 484 aa)
  tRNA(Lys) + L-lysine + ATP = L-lysyl-tRNA(Lys) + AMP + diphosphate
- MetG, Methionyl-tRNA synthetase (COG0143; EC 6.1.1.10): AFR_RS40020 (WP_023562552.1, 598 aa)
  tRNA(Met) + L-methionine + ATP = L-methionyl-tRNA(Met) + AMP + diphosphate
- PheS, Phenylalanyl-tRNA synthetase alpha subunit (COG0016; EC 6.1.1.20): AFR_RS30595 (WP_023560686.1, 353 aa)
  tRNA(Phe) + L-phenylalanine + ATP = L-phenylalanyl-tRNA(Phe) + AMP + diphosphate + H(+)
- PheT, Phenylalanyl-tRNA synthetase beta subunit (COG0072; EC 6.1.1.20): AFR_RS30590 (WP_023560685.1, 825 aa)
  tRNA(Phe) + L-phenylalanine + ATP = L-phenylalanyl-tRNA(Phe) + AMP + diphosphate + H(+)
- ProS, Prolyl-tRNA synthetase (COG0442; EC 6.1.1.15): AFR_RS00115 (WP_041840470.1, 577 aa), AFR_RS36520 (WP_023561861.1, 468 aa)
  tRNA(Pro) + L-proline + ATP = L-prolyl-tRNA(Pro) + AMP + diphosphate
- SerS, Seryl-tRNA synthetase (COG0172; EC 6.1.1.11): AFR_RS42815 (WP_023563103.1, 420 aa)
  (1) tRNA(Ser) + L-serine + ATP = L-seryl-tRNA(Ser) + AMP + diphosphate + H(+). (2) tRNA(Sec) + L-serine + ATP = L-seryl-tRNA(Sec) + AMP + diphosphate + H(+)
- TrpS, Tryptophanyl-tRNA synthetase (COG0180; EC 6.1.1.2): AFR_RS39810 (WP_023562512.1, 341 aa), AFR_RS42705 (WP_023563081.1, 341 aa)
  tRNA(Trp) + L-tryptophan + ATP = L-tryptophyl-tRNA(Trp) + AMP + diphosphate + H(+)
- TyrS, Tyrosyl-tRNA synthetase (COG0162; EC 6.1.1.1): AFR_RS30150 (WP_023560597.1, 425 aa)
  tRNA(Tyr) + L-tyrosine + ATP = L-tyrosyl-tRNA(Tyr) + AMP + diphosphate + H(+)
- ThrS, Threonyl-tRNA synthetase (COG0441; EC 6.1.1.3): AFR_RS31315 (WP_023560827.1, 664 aa)
  tRNA(Thr) + L-threonine + ATP = L-threonyl-tRNA(Thr) + AMP + diphosphate + H(+)
- ValS, Valyl-tRNA synthetase (COG0525; EC 6.1.1.9): AFR_RS07685 (WP_023359336.1, 879 aa), AFR_RS39370 (WP_041841479.1, 841 aa)
  tRNA(Val) + L-valine + ATP = L-valyl-tRNA(Val) + AMP + diphosphate
Not found in this genome: LysS (COG1384), SepRS (COG2024)

Pathway or system: Aminoacyl-tRNA synthetases.
